7-cyano-7-deazaguanine biosynthesis in Croceibacterium soli

Class: Purine metabolism. Proteins placed by automatic annotation (unreviewed entries).

Member: 7-carboxy-7-deazaguanine synthase (EC 4.3.99.3). Genes: queE (GRI75_08900, A0A6I4USY4)
  6-carboxy-5,6,7,8-tetrahydropterin + H(+) = 7-carboxy-7-carbaguanine + NH4(+) [RHEA:27974]
Member: 7-cyano-7-deazaguanine synthase (EC 6.3.4.20). Genes: queC (GRI75_00190, A0A6I4UM08)
  7-carboxy-7-carbaguanine + NH4(+) + 2 ATP = 7-cyano-7-carbaguanine + 2 AMP + 2 diphosphate + 2 H(+) [RHEA:27982]
